Pathway: Streptomycin biosynthesis - Planktomarina temperata
KEGG pathway ptp00521
Organism: Planktomarina temperata (Prokaryotes > Bacteria > Alphaproteobacteria > Planktomarina)
Projected from a reference pathway through KEGG orthologs, so not all of it need apply to this organism.
Class: Metabolism > Biosynthesis of other secondary metabolites

Streptomycin is an aminocyclitol-aminoglycoside antibiotic produced by Streptomyces griseus. Streptomycin consists of aminocyclitol (streptidine), 6-deoxyhexose (streptose), and N-methyl-L-glucosamine moieties, which are formed by independent biosynthetic pathways. All of the moieties are derived from D-glucose. The streptidine moiety is synthesized via myo-inositol, which is then oxidized at C-1 and transaminated to give scyllo-inosamine. After phosphorylation, the compound is transamidinated by arginine. The same procedure is repeated at the C-3 position. The streptose moiety is made from D-glucose via a dTDP-glucose pathway. The exact biosynthetic route for the N-methyl-L-glucosamine moiety is unknown, though the biosynthetic gene cluster have been proposed.

dTDP-L-Rha biosynthesis, Glc-1P => dTDP-L-Rha (module M00793, complete in this genome):
(1) D-Glucose 1-phosphate => dTDP-glucose. dTTP + D-Glucose 1-phosphate <=> Diphosphate + dTDP-glucose (R02328, EC 2.7.7.24). Catalysed by glucose-1-phosphate thymidylyltransferase: rfbA (RCA23_c06940).
(2) dTDP-glucose => dTDP-4-oxo-6-deoxy-D-glucose. dTDP-glucose <=> dTDP-4-oxo-6-deoxy-D-glucose + H2O (R06513, EC 4.2.1.46). Catalysed by dTDP-glucose 4,6-dehydratase: rfbB (RCA23_c07030), RCA23_c18710.
(3) dTDP-4-oxo-6-deoxy-D-glucose <=> dTDP-4-dehydro-beta-L-rhamnose (R06514, EC 5.1.3.13). Catalysed by dTDP-4-dehydrorhamnose 3,5-epimerase: rfbC (RCA23_c07040).
(4) dTDP-4-dehydro-beta-L-rhamnose => dTDP-L-rhamnose. dTDP-L-rhamnose + NADP+ <=> dTDP-4-dehydro-beta-L-rhamnose + NADPH + H+ (R02777, EC 1.1.1.133). Catalysed by dTDP-4-dehydrorhamnose reductase: rfbD (RCA23_c07020).

Further reactions:
  D-Glucose 1-phosphate <=> D-Glucose 6-phosphate (R08639, EC 5.4.2.2). Catalysed by phosphoglucomutase: pgm (RCA23_c07320).
  1D-myo-Inositol 3-phosphate => myo-Inositol. 1D-myo-Inositol 3-phosphate + H2O <=> myo-Inositol + Orthophosphate (R01187, EC 3.1.3.25). Catalysed by myo-inositol-1(or 4)-monophosphatase: RCA23_c00400, suhB (RCA23_c09850).
  myo-Inositol => 2,4,6/3,5-Pentahydroxycyclohexanone. myo-Inositol + NAD+ <=> 2,4,6/3,5-Pentahydroxycyclohexanone + NADH + H+ (R01183, EC 1.1.1.18). Catalysed by myo-inositol 2-dehydrogenase / D-chiro-inositol 1-dehydrogenase: idhA (RCA23_c00380).
  D-Glucose => D-Glucose 6-phosphate. ATP + D-Glucose <=> ADP + D-Glucose 6-phosphate (R00299, EC 2.7.1.2). Catalysed by glucokinase: glk (RCA23_c17620).

Modules complete in this genome:
  dTDP-L-Rha biosynthesis, Glc-1P => dTDP-L-Rha (M00793)
